Protein homeostasis > protein quality control > ER Quality Control (ERQC) machinery > BiP chaperone system > ERdj3B-BiP-SDF2 chaperone complex
Zea mays, MapMan bin assignment (PLAZA 5.0)

Identifier: 19.1.1.2.1
Parent bin: Protein homeostasis > protein quality control > ER Quality Control (ERQC) machinery > BiP chaperone system
Child terms with annotated genes: Protein homeostasis > protein quality control > ER Quality Control (ERQC) machinery > BiP chaperone system > ERdj3B-BiP-SDF2 chaperone complex > chaperone component BiP (6); Protein homeostasis > protein quality control > ER Quality Control (ERQC) machinery > BiP chaperone system > ERdj3B-BiP-SDF2 chaperone complex > co-chaperone component ERdj3a (3); Protein homeostasis > protein quality control > ER Quality Control (ERQC) machinery > BiP chaperone system > ERdj3B-BiP-SDF2 chaperone complex > component SDF2 (2)

Protein homeostasis > protein quality control > ER Quality Control (ERQC) machinery > BiP chaperone system > ERdj3B-BiP-SDF2 chaperone complex > chaperone component BiP (6):
LOC100217188, LOC100281415, LOC100285213, LOC103626279, LOC103629632, LOC103630125

Protein homeostasis > protein quality control > ER Quality Control (ERQC) machinery > BiP chaperone system > ERdj3B-BiP-SDF2 chaperone complex > co-chaperone component ERdj3a (3):
LOC100381538, LOC103630059, LOC103635449

Protein homeostasis > protein quality control > ER Quality Control (ERQC) machinery > BiP chaperone system > ERdj3B-BiP-SDF2 chaperone complex > component SDF2 (2):
LOC100282939, LOC100284622
